Organism: Rattus norvegicus (translated from human by orthology)

Regulation collected from pathway and interaction resources:
A0A0G2JSI8 regulates transcription of [this gene product] [HTRIdb; PMID 20610535]
Binding partners, no direction known: Cryab [BioGRID, HINT, Lit-BM-17; PMID 34000384, 20587334]

Target: F1M635
Identifier: F1M635